Organism: Aquilegia oxysepala
Source: MapMan bin assignment (PLAZA 5.0)

Genes assigned to this bin (28):
Aqoxy2G00020, Aqoxy1G00034, Aqoxy1G04175, Aqoxy7G03288, Aqoxy1G00018, Aqoxy4G02216, Aqoxy1G01625, Aqoxy3G02311, Aqoxy148s001, Aqoxy3G01315, Aqoxy4G03149, Aqoxy5G04136, Aqoxy4G02070, Aqoxy2G03056, Aqoxy1G01339, Aqoxy7G02156, Aqoxy2G00399, Aqoxy2G04063, Aqoxy1G02342, Aqoxy2G00082, Aqoxy5G03988, Aqoxy6G02321, Aqoxy5G02196, Aqoxy3G00185, Aqoxy5G00672,
Aqoxy7G02095, Aqoxy5G03610, Aqoxy7G04044

MapMan bin: RNA biosynthesis > transcriptional regulation > transcription factor (C3H-ZF)
Identifier: 15.5.16
Parent bin: RNA biosynthesis > transcriptional regulation
